Organism: Acetomicrobium thermoterrenum DSM 13490. Proteins placed by automatic annotation (unreviewed entries).

Sub-pathway: acetyl-CoA from acetate
Step 1 of 2: acetate kinase (EC 2.7.2.1). Genes: ackA (SAMN03080603_00202, A0A1H3DL57)
  acetate + ATP = acetyl phosphate + ADP [RHEA:11352]

Pathway: acetyl-CoA biosynthesis (metabolic intermediate biosynthesis) in Acetomicrobium thermoterrenum DSM 13490.
